Organism: Rhodoferax koreensis. Proteins placed by automatic annotation (unreviewed entries).

Member: apolipoprotein N-acyltransferase (EC 2.3.1.269). Genes: lnt (RD110_23315, A0A1P8K191)
  N-terminal S-1,2-diacyl-sn-glyceryl-L-cysteinyl-[lipoprotein] + a glycerophospholipid = N-acyl-S-1,2-diacyl-sn-glyceryl-L-cysteinyl-[lipoprotein] + a 2-acyl-sn-glycero-3-phospholipid + H(+) [RHEA:48228]

Pathway: lipoprotein biosynthesis (N-acyl transfer) (protein modification) in Rhodoferax koreensis.
